Gluconeogenesis in Candidatus Giovannonibacteria bacterium

Genome GCA_016432405.1 (Other_Bacteria); 1 of 6 orthologous groups present.

- SuhB, Archaeal fructose-1,6-bisphosphatase (COG0483; EC 3.1.3.11): HYW15_01240 (QQG42818.1, 288 aa)
  beta-D-fructose 1,6-bisphosphate + H2O = beta-D-fructose 6-phosphate + phosphate
Not found in this genome: PpsA (COG0574), PckA (COG1866), PckG (COG1274), Fbp (COG0158), FbpC (COG3855)
